Pathway: Tyrosine metabolism - Streptomyces actuosus
KEGG pathway sact00350
Organism: Streptomyces actuosus (Prokaryotes > Bacteria > Actinomycetota > Streptomyces)
Projected from a reference pathway through KEGG orthologs, so not all of it need apply to this organism.
Only part of this genome's gene assignments is listed here.
Class: Metabolism > Amino acid metabolism

## Tyrosine degradation, tyrosine => homogentisate (module M00044, partly present)
1. L-Tyrosine <=> 3-(4-Hydroxyphenyl)pyruvate. L-Tyrosine + 2-Oxoglutarate <=> 3-(4-Hydroxyphenyl)pyruvate + L-Glutamate (R00734, EC 2.6.1.1, 2.6.1.9). Catalysed by aspartate aminotransferase: DMT42_23085; histidinol-phosphate aminotransferase: DMT42_08515, DMT42_10245, hisC (DMT42_19365).
2. 3-(4-Hydroxyphenyl)pyruvate => Homogentisate. 3-(4-Hydroxyphenyl)pyruvate + Oxygen <=> Homogentisate + CO2 (R02521, EC 1.13.11.27). Catalysed by 4-hydroxyphenylpyruvate dioxygenase: hppD (DMT42_15310).
3. Homogentisate => 4-Maleylacetoacetate. Homogentisate + Oxygen <=> 4-Maleylacetoacetate (R02519, EC 1.13.11.5). Catalysed by homogentisate 1,2-dioxygenase: hmgA (DMT42_07655).
4. 4-Maleylacetoacetate => 4-Fumarylacetoacetate. Reaction R03181.
5. 4-Fumarylacetoacetate => Acetoacetate + Fumarate. Acetoacetate + Fumarate <=> 4-Fumarylacetoacetate + H2O (R01364, EC 3.7.1.2). Catalysed by fumarylacetoacetase: fahA (DMT42_22815).

## Further reactions
  5-Carboxymethyl-2-hydroxymuconate <=> 5-Carboxy-2-oxohept-3-enedioate (R04379, EC 5.3.3.10). Catalysed by 5-carboxymethyl-2-hydroxymuconate isomerase: DMT42_03760, DMT42_11295.
  L-Tyrosine => 3,4-Dihydroxy-L-phenylalanine. L-Tyrosine + Oxygen <=> 3,4-Dihydroxy-L-phenylalanine + H2O (R00731, EC 1.14.18.1). Catalysed by tyrosinase: DMT42_02855, DMT42_14210.
  5,6-Dihydroxyindole => Indole-5,6-quinone. 2 5,6-Dihydroxyindole + Oxygen <=> 2 Indole-5,6-quinone + 2 H2O (R04884, EC 1.14.18.1). Catalysed by tyrosinase: DMT42_02855, DMT42_14210.
  Tyramine => 4-Hydroxyphenylacetaldehyde. Tyramine + H2O + Oxygen <=> 4-Hydroxyphenylacetaldehyde + Ammonia + Hydrogen peroxide (R02382, EC 1.4.3.21, 1.4.3.4). Catalysed by monoamine oxidase: DMT42_00815, DMT42_00890, DMT42_08030; primary-amine oxidase: DMT42_29955.
  Maleylpyruvate <=> 3-Fumarylpyruvate (R03868, EC 5.2.1.4). Catalysed by maleylpyruvate isomerase: DMT42_04340, DMT42_09130.
  4-Hydroxyphenylacetate => 3,4-Dihydroxyphenylacetate. 4-Hydroxyphenylacetate + Oxygen + NADH + H+ <=> 3,4-Dihydroxyphenylacetate + NAD+ + H2O (R02698, EC 1.14.14.9). Catalysed by anthranilate 3-monooxygenase (FAD) / 4-hydroxyphenylacetate 3-monooxygenase: DMT42_33040.
  L-Tyrosine => Dopaquinone. 3,4-Dihydroxy-L-phenylalanine + L-Tyrosine + Oxygen <=> Dopaquinone + 3,4-Dihydroxy-L-phenylalanine + H2O (R02078, EC 1.14.18.1). Catalysed by tyrosinase: DMT42_02855, DMT42_14210.
  Succinate semialdehyde => Succinate. Succinate semialdehyde + NAD+ + H2O <=> Succinate + NADH + H+ (R00713, EC 1.2.1.16). Catalysed by succinate-semialdehyde dehydrogenase / glutarate-semialdehyde dehydrogenase: DMT42_05060, gabD2 (DMT42_23710).
  Succinate semialdehyde => Succinate. Succinate semialdehyde + NADP+ + H2O <=> Succinate + NADPH + H+ (R00714, EC 1.2.1.16, 1.2.1.79). Catalysed by succinate-semialdehyde dehydrogenase / glutarate-semialdehyde dehydrogenase: DMT42_05060, gabD2.
  Dopamine => 3,4-Dihydroxyphenylacetaldehyde. Dopamine + H2O + Oxygen <=> 3,4-Dihydroxyphenylacetaldehyde + Ammonia + Hydrogen peroxide (R04300, EC 1.4.3.21, 1.4.3.4). Catalysed by monoamine oxidase: DMT42_00815, DMT42_00890, DMT42_08030; primary-amine oxidase: DMT42_29955.
  3-Methoxytyramine => 3-Methoxy-4-hydroxyphenylacetaldehyde. 3-Methoxytyramine + H2O + Oxygen <=> 3-Methoxy-4-hydroxyphenylacetaldehyde + Hydrogen peroxide + Ammonia (R04890, EC 1.4.3.4). Catalysed by monoamine oxidase: DMT42_00815, DMT42_00890, DMT42_08030.
  L-Noradrenaline => 3,4-Dihydroxymandelaldehyde. L-Noradrenaline + H2O + Oxygen <=> 3,4-Dihydroxymandelaldehyde + Ammonia + Hydrogen peroxide (R02532, EC 1.4.3.4). Catalysed by monoamine oxidase: DMT42_00815, DMT42_00890, DMT42_08030.
  L-Normetanephrine => 3-Methoxy-4-hydroxyphenylglycolaldehyde. L-Normetanephrine + H2O + Oxygen <=> 3-Methoxy-4-hydroxyphenylglycolaldehyde + Ammonia + Hydrogen peroxide (R04893, EC 1.4.3.4). Catalysed by monoamine oxidase: DMT42_00815, DMT42_00890, DMT42_08030.
  L-Adrenaline => 3,4-Dihydroxymandelaldehyde. L-Adrenaline + H2O + Oxygen <=> 3,4-Dihydroxymandelaldehyde + Methylamine + Hydrogen peroxide (R02919, EC 1.4.3.4). Catalysed by monoamine oxidase: DMT42_00815, DMT42_00890, DMT42_08030.
  L-Metanephrine => 3-Methoxy-4-hydroxyphenylglycolaldehyde. L-Metanephrine + H2O + Oxygen <=> 3-Methoxy-4-hydroxyphenylglycolaldehyde + Hydrogen peroxide + Methylamine (R04894, EC 1.4.3.4). Catalysed by monoamine oxidase: DMT42_00815, DMT42_00890, DMT42_08030.
  3-Hydroxyphenylacetate => 3,4-Dihydroxyphenylacetate. 3-Hydroxyphenylacetate + Oxygen + NADH + H+ <=> 3,4-Dihydroxyphenylacetate + NAD+ + H2O (R03299, EC 1.14.14.9). Catalysed by anthranilate 3-monooxygenase (FAD) / 4-hydroxyphenylacetate 3-monooxygenase: DMT42_33040.
  3,4-Dihydroxyphenylethyleneglycol <=> 3,4-Dihydroxymandelaldehyde. 3,4-Dihydroxyphenylethyleneglycol + NAD+ <=> 3,4-Dihydroxymandelaldehyde + NADH + H+ (R04880, EC 1.1.1.1). Catalysed by S-(hydroxymethyl)glutathione dehydrogenase / alcohol dehydrogenase: DMT42_07610.
